A KEGG organism pathway
Organism: Humibacter ginsenosidimutans (Prokaryotes > Bacteria > Actinomycetota > Humibacter)
The steps and any description are KEGG's general ones. This genome's genes are matched to them by orthology.
Only part of this genome's gene assignments is listed here.

[Reaction sequence 1 (genes listed for only part of it)]
(1) L-Leucine <=> 4-Methyl-2-oxopentanoate. L-Leucine + 2-Oxoglutarate <=> 4-Methyl-2-oxopentanoate + L-Glutamate (R01090, EC 2.6.1.42). Catalysed by branched-chain amino acid aminotransferase: FPZ11_05040.
(2) 4-Methyl-2-oxopentanoate + Enzyme N6-(lipoyl)lysine => [Dihydrolipoyllysine-residue (2-methylpropanoyl)transferase] S-(3-methylbutanoyl)dihydrolipoyllysine. 4-Methyl-2-oxopentanoate + Thiamin diphosphate <=> 3-Methyl-1-hydroxybutyl-ThPP + CO2 (R07601, EC 1.2.4.4). Catalysed by 2-oxoisovalerate dehydrogenase E1 component subunit alpha: pdhA (FPZ11_00510), pdhA (FPZ11_09155), pdhA (FPZ11_12210); 2-oxoisovalerate dehydrogenase E1 component subunit beta: FPZ11_00515, FPZ11_09160. Then: 3-Methyl-1-hydroxybutyl-ThPP + Enzyme N6-(lipoyl)lysine <=> [Dihydrolipoyllysine-residue (2-methylpropanoyl)transferase] S-(3-methylbutanoyl)dihydrolipoyllysine + Thiamin diphosphate (R07602, EC 1.2.4.4). Catalysed by 2-oxoisovalerate dehydrogenase E1 component subunit alpha: pdhA; 2-oxoisovalerate dehydrogenase E1 component subunit beta: FPZ11_00515, FPZ11_09160.
(3) [Dihydrolipoyllysine-residue (2-methylpropanoyl)transferase] S-(3-methylbutanoyl)dihydrolipoyllysine => 3-Methylbutanoyl-CoA + Enzyme N6-(dihydrolipoyl)lysine. 3-Methylbutanoyl-CoA + Enzyme N6-(dihydrolipoyl)lysine <=> CoA + [Dihydrolipoyllysine-residue (2-methylpropanoyl)transferase] S-(3-methylbutanoyl)dihydrolipoyllysine (R04097, EC 2.3.1.168). Catalysed by 2-oxoisovalerate dehydrogenase E2 component (dihydrolipoyl transacylase): FPZ11_00520, FPZ11_09165, FPZ11_12200.
(4) Enzyme N6-(dihydrolipoyl)lysine => Enzyme N6-(lipoyl)lysine. Enzyme N6-(dihydrolipoyl)lysine + NAD+ <=> Enzyme N6-(lipoyl)lysine + NADH + H+ (R07618, EC 1.8.1.4). Catalysed by dihydrolipoyl dehydrogenase: lpdA (FPZ11_03015), lpdA (FPZ11_06570).
(5) From the product of step 3: 3-Methylbutanoyl-CoA => 3-Methylcrotonyl-CoA. Reaction R04095.
(6) 3-Methylcrotonyl-CoA => 3-Methylglutaconyl-CoA. ATP + 3-Methylcrotonyl-CoA + HCO3- <=> ADP + Orthophosphate + 3-Methylglutaconyl-CoA (R04138, EC 6.4.1.4). Catalysed by 3-methylcrotonyl-CoA carboxylase alpha subunit: FPZ11_00535; 3-methylcrotonyl-CoA carboxylase beta subunit: FPZ11_00530.
(7) 3-Methylglutaconyl-CoA <=> (S)-3-Hydroxy-3-methylglutaryl-CoA. Reaction R02085.
(8) (S)-3-Hydroxy-3-methylglutaryl-CoA => Acetoacetate. Reaction R01360.

[Further reactions]
  Propanoyl-CoA => (S)-Methylmalonyl-CoA. ATP + Propanoyl-CoA + HCO3- <=> ADP + Orthophosphate + (S)-Methylmalonyl-CoA (R01859, EC 6.4.1.3). Catalysed by acetyl-CoA/propionyl-CoA/long-chain acyl-CoA carboxylase, biotin carboxylase, biotin carboxyl carrier protein: FPZ11_18070; propionyl-CoA/long-chain acyl-CoA carboxylase carboxyl transferase subunit: FPZ11_18110.
  L-Leucine <=> 4-Methyl-2-oxopentanoate. L-Leucine + H2O + NAD+ <=> 4-Methyl-2-oxopentanoate + Ammonia + NADH + H+ (R01088, EC 1.4.1.9). Catalysed by leucine dehydrogenase: FPZ11_08945.
  3-Methyl-2-oxobutanoic acid + Thiamin diphosphate => 2-Methyl-1-hydroxypropyl-ThPP. 3-Methyl-2-oxobutanoic acid + Thiamin diphosphate <=> 2-Methyl-1-hydroxypropyl-ThPP + CO2 (R07599, EC 1.2.4.4). Catalysed by 2-oxoisovalerate dehydrogenase E1 component subunit alpha: pdhA; 2-oxoisovalerate dehydrogenase E1 component subunit beta: FPZ11_00515, FPZ11_09160.
  2-Methyl-1-hydroxypropyl-ThPP + Enzyme N6-(lipoyl)lysine <=> [Dihydrolipoyllysine-residue (2-methylpropanoyl)transferase] S-(2-methylpropanoyl)dihydrolipoyllysine + Thiamin diphosphate (R07600, EC 1.2.4.4). Catalysed by 2-oxoisovalerate dehydrogenase E1 component subunit alpha: pdhA; 2-oxoisovalerate dehydrogenase E1 component subunit beta: FPZ11_00515, FPZ11_09160.
  (S)-3-Methyl-2-oxopentanoic acid + Thiamin diphosphate => 2-Methyl-1-hydroxybutyl-ThPP. (S)-3-Methyl-2-oxopentanoic acid + Thiamin diphosphate <=> 2-Methyl-1-hydroxybutyl-ThPP + CO2 (R07603, EC 1.2.4.4). Catalysed by 2-oxoisovalerate dehydrogenase E1 component subunit alpha: pdhA; 2-oxoisovalerate dehydrogenase E1 component subunit beta: FPZ11_00515, FPZ11_09160.
  Enzyme N6-(lipoyl)lysine + 2-Methyl-1-hydroxybutyl-ThPP => [Dihydrolipoyllysine-residue (2-methylpropanoyl)transferase] S-(2-methylbutanoyl)dihydrolipoyllysine + Thiamin diphosphate. 2-Methyl-1-hydroxybutyl-ThPP + Enzyme N6-(lipoyl)lysine <=> [Dihydrolipoyllysine-residue (2-methylpropanoyl)transferase] S-(2-methylbutanoyl)dihydrolipoyllysine + Thiamin diphosphate (R07604, EC 1.2.4.4). Catalysed by 2-oxoisovalerate dehydrogenase E1 component subunit alpha: pdhA; 2-oxoisovalerate dehydrogenase E1 component subunit beta: FPZ11_00515, FPZ11_09160.
  [Dihydrolipoyllysine-residue (2-methylpropanoyl)transferase] S-(2-methylbutanoyl)dihydrolipoyllysine => (S)-2-Methylbutanoyl-CoA + Enzyme N6-(dihydrolipoyl)lysine. (S)-2-Methylbutanoyl-CoA + Enzyme N6-(dihydrolipoyl)lysine <=> CoA + [Dihydrolipoyllysine-residue (2-methylpropanoyl)transferase] S-(2-methylbutanoyl)dihydrolipoyllysine (R03174, EC 2.3.1.168). Catalysed by 2-oxoisovalerate dehydrogenase E2 component (dihydrolipoyl transacylase): FPZ11_00520, FPZ11_09165, FPZ11_12200.
  2-Methylacetoacetyl-CoA => Propanoyl-CoA + Acetyl-CoA. Propanoyl-CoA + Acetyl-CoA <=> CoA + 2-Methylacetoacetyl-CoA (R00927, EC 2.3.1.16). Catalysed by acetyl-CoA acyltransferase: FPZ11_02905, FPZ11_17840.
  Acetyl-CoA <=> Acetoacetyl-CoA. 2 Acetyl-CoA <=> CoA + Acetoacetyl-CoA (R00238, EC 2.3.1.16, 2.3.1.9). Catalysed by acetyl-CoA C-acetyltransferase: FPZ11_14960, FPZ11_15820; acetyl-CoA acyltransferase: FPZ11_02905, FPZ11_17840.
  [Dihydrolipoyllysine-residue (2-methylpropanoyl)transferase] S-(2-methylpropanoyl)dihydrolipoyllysine => 2-Methylpropanoyl-CoA + Enzyme N6-(dihydrolipoyl)lysine. 2-Methylpropanoyl-CoA + Enzyme N6-(dihydrolipoyl)lysine <=> CoA + [Dihydrolipoyllysine-residue (2-methylpropanoyl)transferase] S-(2-methylpropanoyl)dihydrolipoyllysine (R02662, EC 2.3.1.168). Catalysed by 2-oxoisovalerate dehydrogenase E2 component (dihydrolipoyl transacylase): FPZ11_00520, FPZ11_09165, FPZ11_12200.
  (S)-3-Hydroxyisobutyrate <=> (S)-Methylmalonate semialdehyde. (S)-3-Hydroxyisobutyrate + NAD+ <=> (S)-Methylmalonate semialdehyde + NADH + H+ (R05066, EC 1.1.1.31). Catalysed by 3-hydroxyisobutyrate dehydrogenase: FPZ11_00185.
  Acetoacetate <=> Acetoacetyl-CoA. Succinyl-CoA + Acetoacetate <=> Succinate + Acetoacetyl-CoA (R00410, EC 2.8.3.5). Catalysed by 3-oxoacid CoA-transferase subunit A: FPZ11_05680, FPZ11_14565; 3-oxoacid CoA-transferase subunit B: FPZ11_00080, FPZ11_05675, FPZ11_14570.
  L-Valine <=> 3-Methyl-2-oxobutanoic acid. L-Valine + 2-Oxoglutarate <=> 3-Methyl-2-oxobutanoic acid + L-Glutamate (R01214, EC 2.6.1.42). Catalysed by branched-chain amino acid aminotransferase: FPZ11_05040.
  L-Valine <=> 3-Methyl-2-oxobutanoic acid. L-Valine + H2O + NAD+ <=> 3-Methyl-2-oxobutanoic acid + Ammonia + NADH + H+ (R01434, EC 1.4.1.9). Catalysed by leucine dehydrogenase: FPZ11_08945.
  2-Methyl-3-oxopropanoate => Propanoyl-CoA. 2-Methyl-3-oxopropanoate + CoA + NAD+ <=> Propanoyl-CoA + CO2 + NADH + H+ (R00922, EC 1.2.1.27). Catalysed by malonate-semialdehyde dehydrogenase (acetylating) / methylmalonate-semialdehyde dehydrogenase: FPZ11_15640.
  L-Isoleucine <=> (S)-3-Methyl-2-oxopentanoic acid. L-Isoleucine + 2-Oxoglutarate <=> (S)-3-Methyl-2-oxopentanoic acid + L-Glutamate (R02199, EC 2.6.1.42). Catalysed by branched-chain amino acid aminotransferase: FPZ11_05040.
  L-3-Aminoisobutanoate <=> (S)-Methylmalonate semialdehyde. L-3-Aminoisobutanoate + 2-Oxoglutarate <=> (S)-Methylmalonate semialdehyde + L-Glutamate (R04188, EC 2.6.1.22). Catalysed by 4-aminobutyrate aminotransferase / (S)-3-amino-2-methylpropionate transaminase / 5-aminovalerate transaminase: gabT (FPZ11_15455).

This pathway is Valine, leucine and isoleucine degradation - Humibacter ginsenosidimutans.
KEGG pathway huw00280
Class: Metabolism > Amino acid metabolism
